A KEGG organism pathway
Organism: Actinoalloteichus caeruleus (Prokaryotes > Bacteria > Actinomycetota > Actinoalloteichus)
Projected from a reference pathway through KEGG orthologs, so not all of it need apply to this organism.
Only part of this genome's gene assignments is listed here.

## Reaction sequence 1 (genes listed for only part of it)
(1) L-Ornithine <=> L-Glutamate 5-semialdehyde. L-Ornithine + 2-Oxoglutarate <=> L-Glutamate 5-semialdehyde + L-Glutamate (R00667, EC 2.6.1.13). Catalysed by ornithine--oxo-acid transaminase: rocD (ACOJVX_06415).
(2) L-Glutamate 5-semialdehyde <=> (S)-1-Pyrroline-5-carboxylate. L-Glutamate 5-semialdehyde <=> (S)-1-Pyrroline-5-carboxylate + H2O (R03314). Non-enzymatic.
(3) (S)-1-Pyrroline-5-carboxylate <=> L-Proline. L-Proline + NAD+ <=> (S)-1-Pyrroline-5-carboxylate + NADH + H+ (R01248, EC 1.5.1.2). Catalysed by pyrroline-5-carboxylate reductase: proC (ACOJVX_23900). Alternatively: L-Proline + NADP+ <=> (S)-1-Pyrroline-5-carboxylate + NADPH + H+ (R01251, EC 1.5.1.2). Catalysed by pyrroline-5-carboxylate reductase: proC.
(4) L-Proline => (S)-1-Pyrroline-5-carboxylate. Reaction R01253.

## Further reactions
- S-Adenosyl-L-methionine => S-Adenosylmethioninamine. S-Adenosyl-L-methionine + H+ <=> S-Adenosylmethioninamine + CO2 (R00178, EC 4.1.1.50). Catalysed by S-adenosylmethionine decarboxylase: speD (ACOJVX_10135).
- N4-Acetylaminobutanal => 4-Acetamidobutanoate. N4-Acetylaminobutanal + NAD+ + H2O <=> 4-Acetamidobutanoate + NADH + H+ (R05050, EC 1.2.1.3). Catalysed by aldehyde dehydrogenase (NAD+): ACOJVX_10340.
- L-Glutamate => L-Glutamyl 5-phosphate. ATP + L-Glutamate <=> ADP + L-Glutamyl 5-phosphate (R00239, EC 2.7.2.11). Catalysed by glutamate 5-kinase: proB (ACOJVX_19385).
- L-Glutamate 5-semialdehyde => L-Glutamate. L-Glutamate 5-semialdehyde + NADP+ + H2O <=> L-Glutamate + NADPH + H+ (R13148, EC 1.2.1.88). Catalysed by 1-pyrroline-5-carboxylate dehydrogenase: pruA (ACOJVX_21855).
- L-Arginine => L-Ornithine. L-Arginine + 2 H2O <=> L-Ornithine + CO2 + 2 Ammonia (R13308, EC 3.5.3.27). Catalysed by arginine dihydrolase: ddaH (ACOJVX_23580).
- 4-Aminobutyraldehyde => 4-Aminobutanoate. 4-Aminobutyraldehyde + NADP+ + H2O <=> 4-Aminobutanoate + NADPH + H+ (R01986, EC 1.2.1.3). Catalysed by aldehyde dehydrogenase (NAD+): ACOJVX_10340.
- 4-Aminobutyraldehyde => 4-Aminobutanoate. 4-Aminobutyraldehyde + NAD+ + H2O <=> 4-Aminobutanoate + NADH + H+ (R02549, EC 1.2.1.3). Catalysed by aldehyde dehydrogenase (NAD+): ACOJVX_10340.
- L-Glutamate 5-semialdehyde => L-Glutamate. L-Glutamate 5-semialdehyde + NAD+ + H2O <=> L-Glutamate + NADH + H+ (R00245, EC 1.2.1.88). Catalysed by 1-pyrroline-5-carboxylate dehydrogenase: pruA.
- (S)-1-Pyrroline-5-carboxylate => L-Glutamate. (S)-1-Pyrroline-5-carboxylate + NAD+ + 2 H2O <=> L-Glutamate + NADH + H+ (R00707, EC 1.2.1.88). Catalysed by 1-pyrroline-5-carboxylate dehydrogenase: pruA.
- L-1-Pyrroline-3-hydroxy-5-carboxylate => Hydroxyproline. Hydroxyproline + NAD+ <=> L-1-Pyrroline-3-hydroxy-5-carboxylate + NADH + H+ (R03291, EC 1.5.1.2). Catalysed by pyrroline-5-carboxylate reductase: proC.
- L-1-Pyrroline-3-hydroxy-5-carboxylate => Hydroxyproline. Hydroxyproline + NADP+ <=> L-1-Pyrroline-3-hydroxy-5-carboxylate + NADPH + H+ (R03293, EC 1.5.1.2). Catalysed by pyrroline-5-carboxylate reductase: proC.
- L-4-Hydroxyglutamate semialdehyde => L-erythro-4-Hydroxyglutamate. L-erythro-4-Hydroxyglutamate + NADH + H+ <=> L-4-Hydroxyglutamate semialdehyde + NAD+ + H2O (R05051, EC 1.2.1.88). Catalysed by 1-pyrroline-5-carboxylate dehydrogenase: pruA.
- L-erythro-4-Hydroxyglutamate => (4R)-4-Hydroxy-2-oxoglutarate. L-erythro-4-Hydroxyglutamate + 2-Oxoglutarate <=> (4R)-4-Hydroxy-2-oxoglutarate + L-Glutamate (R05052, EC 2.6.1.1). Catalysed by aspartate aminotransferase: ACOJVX_23490.
- L-1-Pyrroline-3-hydroxy-5-carboxylate => L-erythro-4-Hydroxyglutamate. L-1-Pyrroline-3-hydroxy-5-carboxylate + NAD+ + 2 H2O <=> L-erythro-4-Hydroxyglutamate + NADH + H+ (R04444, EC 1.2.1.88). Catalysed by 1-pyrroline-5-carboxylate dehydrogenase: pruA.
- L-1-Pyrroline-3-hydroxy-5-carboxylate => L-erythro-4-Hydroxyglutamate. L-1-Pyrroline-3-hydroxy-5-carboxylate + NADP+ + 2 H2O <=> L-erythro-4-Hydroxyglutamate + NADPH + H+ (R04445, EC 1.2.1.88). Catalysed by 1-pyrroline-5-carboxylate dehydrogenase: pruA.

Name of this pathway: Arginine and proline metabolism - Actinoalloteichus caeruleus
KEGG pathway acau00330
Class: Metabolism > Amino acid metabolism

## Modules complete in this genome
- Proline biosynthesis, glutamate => proline (M00015)
- Proline metabolism (M00972)
